Other types of O-glycan biosynthesis - Microbacterium testaceum
KEGG pathway mts00514
Organism: Microbacterium testaceum (Prokaryotes > Bacteria > Actinomycetota > Microbacterium)
Projected from a reference pathway through KEGG orthologs, so not all of it need apply to this organism.
Class: Metabolism > Glycan biosynthesis and metabolism

[Reactions]
- Dolichyl phosphate D-mannose + [Protein]-L-serine <=> Dolichyl phosphate + G13027 (R07620, EC 2.4.1.109). Catalysed by dolichyl-phosphate-mannose-protein mannosyltransferase: MTES_2930.
